A KEGG organism pathway
Organism: Janibacter melonis (Prokaryotes > Bacteria > Actinomycetota > Janibacter)
Derived from the reference map by orthology, which does not show that the pathway is active here.

Reactions:
* Dolichyl phosphate D-mannose + [Protein]-L-serine <=> Dolichyl phosphate + G13027 (R07620, EC 2.4.1.109). Catalysed by dolichyl-phosphate-mannose-protein mannosyltransferase: EEW87_012580.

Name of this pathway: Other types of O-glycan biosynthesis - Janibacter melonis
KEGG pathway jme00514
Class: Metabolism > Glycan biosynthesis and metabolism

O-linked glycosylation is the attachment of monosaccharides to the hydroxyl groups of amino acids, mostly serine and threonine, and is found in eukaryotes, archaea and bacteria. O-glycans exhibit diverse types of modifications where the innermost monosaccharide is N-acetylgalactosamine (map00512), mannose in mammals (map00515), and others (this map) including N-acetylglucosamine, fucose, glucose, galactose, mannose in yeast and arabinose in plants.
